Vitamin B12 metabolism in Actinomyces hongkongensis HKU8
Subsystem of AGORA2 Actinomyces hongkongensis HKU8, a genome-scale metabolic model of Actinomyces hongkongensis HKU8, version 2.01. It holds 6 reactions.

1. Cobinamide adenyltransferase, EC 2.5.1.17
   ATP + Cobinamide + H+ <-> Adenosyl cobinamide + triphosphate(5-)  (cytosol)

2. Adenosyl cobinamide kinase, EC 2.7.1.156
   Adenosyl cobinamide + ATP -> Adenosyl cobinamide phosphate + ADP + H+  (cytosol)

3. Adenosyl cobinamide phosphate guanyltransferase, EC 2.7.1.156
   Adenosyl cobinamide phosphate + GTP + H+ -> Adenosine-GDP-cobinamide + Diphosphate  (cytosol)

4. Adenosylcobalamin 5-phosphate synthase, EC 3.1.3.73
   Adenosine-GDP-cobinamide + N1-(alpha-D-ribosyl)-5,6-dimethylbenzimidazole -> Adenosylcobalamin + GMP + H+  (cytosol)

5. Oxygen Independent coproporphyrinogen-III oxidase, EC 1.3.99.22
   2 S-Adenosyl-L-methionine + Coproporphyrinogen III -> 2 CO2 + 2 5-Deoxyadenosine + 2 L-methionine + Protoporphyrinogen IX  (cytosol)

6. alpha-ribazole 5-phosphate phosphatase, EC 3.1.3.-
   N1-(5-Phospho-alpha-D-ribosyl)-5,6-dimethylbenzimidazole + H2O -> phosphate + N1-(alpha-D-ribosyl)-5,6-dimethylbenzimidazole  (cytosol)